Organism: Desulfosporosinus youngiae DSM 17734. Proteins placed by automatic annotation (unreviewed entries).

Sub-pathway: CDP-diacylglycerol from sn-glycerol 3-phosphate
Step 3 of 3: phosphatidate cytidylyltransferase (EC 2.7.7.41). Genes: DesyoDRAFT_4420 (H5XXU6)
  a 1,2-diacyl-sn-glycero-3-phosphate + CTP + H(+) = a CDP-1,2-diacyl-sn-glycerol + diphosphate [RHEA:16229]

Pathway: CDP-diacylglycerol biosynthesis (phospholipid metabolism) in Desulfosporosinus youngiae DSM 17734.
